# Cell cycle organisation > DNA replication > preinitiation > MCM replicative DNA helicase complex > component MCM6

Organism: Hordeum vulgare
Source: MapMan bin assignment (PLAZA 5.0)

Genes assigned to this bin (1):
- Horvu_MOREX_1H01G201500

Identifier: 13.2.1.2.5
Parent bin: Cell cycle organisation > DNA replication > preinitiation > MCM replicative DNA helicase complex
